Tricarboxylic acid cycle in Streptomyces candidus

Class: Carbohydrate metabolism. Proteins placed by automatic annotation (unreviewed entries).

Sub-pathway: isocitrate from oxaloacetate
Step 1 of 2: citrate synthase (unknown stereospecificity) (EC 2.3.3.16); citrate (Si)-synthase (EC 2.3.3.1). Genes: HNQ79_003540 (A0A7X0HG75)
  oxaloacetate + acetyl-CoA + H2O = citrate + CoA + H(+) [RHEA:16845]
Step 2 of 2: aconitate hydratase (EC 4.2.1.3). Genes: HNQ79_000815 (A0A7X0LN10)
  citrate = D-threo-isocitrate [RHEA:10336]

Sub-pathway: succinyl-CoA from 2-oxoglutarate (dehydrogenase route)
Step 1 of 1: dihydrolipoyllysine-residue succinyltransferase (EC 2.3.1.61); oxoglutarate dehydrogenase (succinyl-transferring) (EC 1.2.4.2); 2-hydroxy-3-oxoadipate synthase (EC 2.2.1.5); 2-oxoglutarate decarboxylase (EC 4.1.1.71). Genes: HNQ79_004033 (A0A7X0LQX7)
  N(6)-[(R)-dihydrolipoyl]-L-lysyl-[protein] + succinyl-CoA = N(6)-[(R)-S(8)-succinyldihydrolipoyl]-L-lysyl-[protein] + CoA [RHEA:15213]
  N(6)-[(R)-lipoyl]-L-lysyl-[protein] + 2-oxoglutarate + H(+) = N(6)-[(R)-S(8)-succinyldihydrolipoyl]-L-lysyl-[protein] + CO2 [RHEA:12188]
  glyoxylate + 2-oxoglutarate + H(+) = 2-hydroxy-3-oxoadipate + CO2 [RHEA:14341]
  2-oxoglutarate + H(+) = succinate semialdehyde + CO2 [RHEA:10524]

Sub-pathway: succinate from succinyl-CoA (ligase route)
Step 1 of 1: succinate--CoA ligase (ADP-forming) (EC 6.2.1.5); succinate--CoA ligase (GDP-forming) (EC 6.2.1.4). Genes: sucD (HNQ79_001457, A0A7X0HCA3), sucC (HNQ79_001456, A0A7X0HCF9)
  succinate + ATP + CoA = succinyl-CoA + ADP + phosphate [RHEA:17661]
  GTP + succinate + CoA = succinyl-CoA + GDP + phosphate [RHEA:22120]

Sub-pathway: fumarate from succinate (eukaryal route)
Step 1 of 1: succinate dehydrogenase (EC 1.3.5.1). Genes: HNQ79_001497 (A0A7X0LPM2)
  a quinone + succinate = fumarate + a quinol [RHEA:40523]

Sub-pathway: (S)-malate from fumarate
Step 1 of 1: fumarate hydratase (EC 4.2.1.2). Genes: fumC (HNQ79_001682, A0A7X0HCR1)
  (S)-malate = fumarate + H2O [RHEA:12460]

Not placed at a step:
Other members. Genes: HNQ79_002018 (A0A7X0HDF5)
